Organism: Rattus norvegicus

Ligands in cell-cell communication lists:
- Adipoq: listed by ConnectomeDB2025; inferred from the human pair; PMID 34403808
- Angptl1: listed by ConnectomeDB2025; inferred from the human pair; PMID 22660330
- Angptl7: listed by ConnectomeDB2025; inferred from the human pair; PMID 22660330
- C1qa (Complement C1q subcomponent subunit A): listed by ConnectomeDB2025; inferred from the human pair; PMID 28325905
- C1qb (Complement C1q subcomponent subunit B): listed by ConnectomeDB2025; inferred from the human pair; PMID 28325905
- C1qc (Complement C1q subcomponent subunit C): listed by ConnectomeDB2025; inferred from the human pair; PMID 28325905
- Col17a1: listed by ConnectomeDB2025; inferred from the human pair; PMID 16754721
- Col1a1 (Collagen alpha-1(I) chain): listed by ConnectomeDB2025; inferred from the human pair; PMID 16754721
- Col3a1 (Collagen alpha-1(III) chain): listed by ConnectomeDB2025; inferred from the human pair; PMID 16754721
- Colec12 (Collectin-12): listed by ConnectomeDB2025; inferred from the human pair; PMID 34260887
- Sftpd (Pulmonary surfactant-associated protein D): listed by ConnectomeDB2025; inferred from the human pair; PMID 24585933

Receptor: Lair1
Protein name: Leukocyte-associated immunoglobulin-like receptor 1